# Fatty acid biosynthesis - Collimonas fungivorans
KEGG pathway cfu00061
Organism: Collimonas fungivorans (Prokaryotes > Bacteria > Betaproteobacteria > Collimonas)
The steps and any description are KEGG's general ones. This genome's genes are matched to them by orthology.
Class: Metabolism > Lipid metabolism

Fatty acid biosynthesis, elongation (module M00083, complete in this genome):
(1) Acetyl-[acyl-carrier protein] + Malonyl-[acyl-carrier protein] => Acetoacetyl-[acp]. Acetyl-[acyl-carrier protein] + Malonyl-[acyl-carrier protein] <=> Acetoacetyl-[acp] + CO2 + Acyl-carrier protein (R04355, EC 2.3.1.179, 2.3.1.41). Catalysed by 3-oxoacyl-[acyl-carrier-protein] synthase I: CFU_1900; 3-oxoacyl-[acyl-carrier-protein] synthase II: CFU_1902, fabF (CFU_2879), CFU_1089.
(2) Acetoacetyl-[acp] <=> (3R)-3-Hydroxybutanoyl-[acyl-carrier protein]. (3R)-3-Hydroxybutanoyl-[acyl-carrier protein] + NADP+ <=> Acetoacetyl-[acp] + NADPH + H+ (R04533, EC 1.1.1.100). Catalysed by 3-oxoacyl-[acyl-carrier protein] reductase: CFU_2216, CFU_1903, fabG (CFU_2881), CFU_3459, CFU_0106, CFU_0364.
(3) (3R)-3-Hydroxybutanoyl-[acyl-carrier protein] <=> But-2-enoyl-[acyl-carrier protein]. (3R)-3-Hydroxybutanoyl-[acyl-carrier protein] <=> But-2-enoyl-[acyl-carrier protein] + H2O (R04428, EC 4.2.1.59). Catalysed by 3-hydroxyacyl-[acyl-carrier-protein] dehydratase: fabZ (CFU_1342).
(4) But-2-enoyl-[acyl-carrier protein] <=> Butyryl-[acp]. Butyryl-[acp] + NAD+ <=> But-2-enoyl-[acyl-carrier protein] + NADH + H+ (R04429, EC 1.3.1.9). Catalysed by enoyl-[acyl-carrier protein] reductase I: fabI (CFU_1463). Alternatively: Butyryl-[acp] + NADP+ <=> But-2-enoyl-[acyl-carrier protein] + NADPH + H+ (R04430, EC 1.3.1.10). Catalysed by enoyl-[acyl-carrier protein] reductase I: fabI.
(5) Butyryl-[acp] + Malonyl-[acyl-carrier protein] => 3-Oxohexanoyl-[acp]. Butyryl-[acp] + Malonyl-[acyl-carrier protein] <=> 3-Oxohexanoyl-[acp] + CO2 + Acyl-carrier protein (R04952, EC 2.3.1.179, 2.3.1.41). Catalysed by 3-oxoacyl-[acyl-carrier-protein] synthase I: CFU_1900; 3-oxoacyl-[acyl-carrier-protein] synthase II: CFU_1902, fabF, CFU_1089.
(6) 3-Oxohexanoyl-[acp] <=> (3R)-3-Hydroxyhexanoyl-[acyl-carrier protein]. (3R)-3-Hydroxyhexanoyl-[acyl-carrier protein] + NADP+ <=> 3-Oxohexanoyl-[acp] + NADPH + H+ (R04953, EC 1.1.1.100). Catalysed by 3-oxoacyl-[acyl-carrier protein] reductase: CFU_2216, CFU_1903, fabG, CFU_3459, CFU_0106, CFU_0364.
(7) (3R)-3-Hydroxyhexanoyl-[acyl-carrier protein] <=> trans-Hex-2-enoyl-[acp]. (3R)-3-Hydroxyhexanoyl-[acyl-carrier protein] <=> trans-Hex-2-enoyl-[acp] + H2O (R04954, EC 4.2.1.59). Catalysed by 3-hydroxyacyl-[acyl-carrier-protein] dehydratase: fabZ.
(8) trans-Hex-2-enoyl-[acp] <=> Hexanoyl-[acp]. Hexanoyl-[acp] + NAD+ <=> trans-Hex-2-enoyl-[acp] + NADH + H+ (R04955, EC 1.3.1.9). Catalysed by enoyl-[acyl-carrier protein] reductase I: fabI. Alternatively: Hexanoyl-[acp] + NADP+ <=> trans-Hex-2-enoyl-[acp] + NADPH + H+ (R04956, EC 1.3.1.10). Catalysed by enoyl-[acyl-carrier protein] reductase I: fabI.
(9) Hexanoyl-[acp] + Malonyl-[acyl-carrier protein] => 3-Oxooctanoyl-[acp]. Hexanoyl-[acp] + Malonyl-[acyl-carrier protein] <=> 3-Oxooctanoyl-[acp] + CO2 + Acyl-carrier protein (R04957, EC 2.3.1.179, 2.3.1.41). Catalysed by 3-oxoacyl-[acyl-carrier-protein] synthase I: CFU_1900; 3-oxoacyl-[acyl-carrier-protein] synthase II: CFU_1902, fabF, CFU_1089.
(10) 3-Oxooctanoyl-[acp] <=> (3R)-3-Hydroxyoctanoyl-[acyl-carrier protein]. (3R)-3-Hydroxyoctanoyl-[acyl-carrier protein] + NADP+ <=> 3-Oxooctanoyl-[acp] + NADPH + H+ (R04536, EC 1.1.1.100). Catalysed by 3-oxoacyl-[acyl-carrier protein] reductase: CFU_2216, CFU_1903, fabG, CFU_3459, CFU_0106, CFU_0364.
(11) (3R)-3-Hydroxyoctanoyl-[acyl-carrier protein] <=> trans-Oct-2-enoyl-[acp]. (3R)-3-Hydroxyoctanoyl-[acyl-carrier protein] <=> trans-Oct-2-enoyl-[acp] + H2O (R04537, EC 4.2.1.59). Catalysed by 3-hydroxyacyl-[acyl-carrier-protein] dehydratase: fabZ.
(12) trans-Oct-2-enoyl-[acp] <=> Octanoyl-[acp]. Octanoyl-[acp] + NAD+ <=> trans-Oct-2-enoyl-[acp] + NADH + H+ (R04958, EC 1.3.1.9). Catalysed by enoyl-[acyl-carrier protein] reductase I: fabI. Alternatively: Octanoyl-[acp] + NADP+ <=> trans-Oct-2-enoyl-[acp] + NADPH + H+ (R04959, EC 1.3.1.10). Catalysed by enoyl-[acyl-carrier protein] reductase I: fabI.
(13) Octanoyl-[acp] + Malonyl-[acyl-carrier protein] => 3-Oxodecanoyl-[acp]. Octanoyl-[acp] + Malonyl-[acyl-carrier protein] <=> 3-Oxodecanoyl-[acp] + CO2 + Acyl-carrier protein (R04960, EC 2.3.1.179, 2.3.1.41). Catalysed by 3-oxoacyl-[acyl-carrier-protein] synthase I: CFU_1900; 3-oxoacyl-[acyl-carrier-protein] synthase II: CFU_1902, fabF, CFU_1089.
(14) 3-Oxodecanoyl-[acp] <=> (3R)-3-Hydroxydecanoyl-[acyl-carrier protein]. (3R)-3-Hydroxydecanoyl-[acyl-carrier protein] + NADP+ <=> 3-Oxodecanoyl-[acp] + NADPH (R04534, EC 1.1.1.100). Catalysed by 3-oxoacyl-[acyl-carrier protein] reductase: CFU_2216, CFU_1903, fabG, CFU_3459, CFU_0106, CFU_0364.
(15) (3R)-3-Hydroxydecanoyl-[acyl-carrier protein] <=> trans-Dec-2-enoyl-[acp]. (3R)-3-Hydroxydecanoyl-[acyl-carrier protein] <=> trans-Dec-2-enoyl-[acp] + H2O (R04535, EC 4.2.1.59). Catalysed by 3-hydroxyacyl-[acyl-carrier-protein] dehydratase: fabZ.
(16) trans-Dec-2-enoyl-[acp] <=> Decanoyl-[acp]. Decanoyl-[acp] + NAD+ <=> trans-Dec-2-enoyl-[acp] + NADH + H+ (R04961, EC 1.3.1.9). Catalysed by enoyl-[acyl-carrier protein] reductase I: fabI. Alternatively: Decanoyl-[acp] + NADP+ <=> trans-Dec-2-enoyl-[acp] + NADPH + H+ (R04962, EC 1.3.1.10). Catalysed by enoyl-[acyl-carrier protein] reductase I: fabI.
(17) Decanoyl-[acp] + Malonyl-[acyl-carrier protein] => 3-Oxododecanoyl-[acp]. Decanoyl-[acp] + Malonyl-[acyl-carrier protein] <=> 3-Oxododecanoyl-[acp] + CO2 + Acyl-carrier protein (R04963, EC 2.3.1.179, 2.3.1.41). Catalysed by 3-oxoacyl-[acyl-carrier-protein] synthase I: CFU_1900; 3-oxoacyl-[acyl-carrier-protein] synthase II: CFU_1902, fabF, CFU_1089.
(18) 3-Oxododecanoyl-[acp] <=> (3R)-3-Hydroxydodecanoyl-[acyl-carrier protein]. (3R)-3-Hydroxydodecanoyl-[acyl-carrier protein] + NADP+ <=> 3-Oxododecanoyl-[acp] + NADPH + H+ (R04964, EC 1.1.1.100). Catalysed by 3-oxoacyl-[acyl-carrier protein] reductase: CFU_2216, CFU_1903, fabG, CFU_3459, CFU_0106, CFU_0364.
(19) (3R)-3-Hydroxydodecanoyl-[acyl-carrier protein] <=> trans-Dodec-2-enoyl-[acp]. (3R)-3-Hydroxydodecanoyl-[acyl-carrier protein] <=> trans-Dodec-2-enoyl-[acp] + H2O (R04965, EC 4.2.1.59). Catalysed by 3-hydroxyacyl-[acyl-carrier-protein] dehydratase: fabZ.
(20) trans-Dodec-2-enoyl-[acp] <=> Dodecanoyl-[acyl-carrier protein]. Dodecanoyl-[acyl-carrier protein] + NAD+ <=> trans-Dodec-2-enoyl-[acp] + NADH + H+ (R04724, EC 1.3.1.9). Catalysed by enoyl-[acyl-carrier protein] reductase I: fabI. Alternatively: Dodecanoyl-[acyl-carrier protein] + NADP+ <=> trans-Dodec-2-enoyl-[acp] + NADPH + H+ (R04725, EC 1.3.1.10). Catalysed by enoyl-[acyl-carrier protein] reductase I: fabI.
(21) Dodecanoyl-[acyl-carrier protein] + Malonyl-[acyl-carrier protein] => 3-Oxotetradecanoyl-[acp]. Dodecanoyl-[acyl-carrier protein] + Malonyl-[acyl-carrier protein] <=> 3-Oxotetradecanoyl-[acp] + CO2 + Acyl-carrier protein (R04726, EC 2.3.1.179, 2.3.1.41). Catalysed by 3-oxoacyl-[acyl-carrier-protein] synthase I: CFU_1900; 3-oxoacyl-[acyl-carrier-protein] synthase II: CFU_1902, fabF, CFU_1089.
(22) 3-Oxotetradecanoyl-[acp] <=> (3R)-3-Hydroxytetradecanoyl-[acyl-carrier protein]. (3R)-3-Hydroxytetradecanoyl-[acyl-carrier protein] + NADP+ <=> 3-Oxotetradecanoyl-[acp] + NADPH + H+ (R04566, EC 1.1.1.100). Catalysed by 3-oxoacyl-[acyl-carrier protein] reductase: CFU_2216, CFU_1903, fabG, CFU_3459, CFU_0106, CFU_0364.
(23) (3R)-3-Hydroxytetradecanoyl-[acyl-carrier protein] <=> trans-Tetradec-2-enoyl-[acp]. (3R)-3-Hydroxytetradecanoyl-[acyl-carrier protein] <=> trans-Tetradec-2-enoyl-[acp] + H2O (R04568, EC 4.2.1.59). Catalysed by 3-hydroxyacyl-[acyl-carrier-protein] dehydratase: fabZ.
(24) trans-Tetradec-2-enoyl-[acp] <=> Tetradecanoyl-[acp]. Tetradecanoyl-[acp] + NAD+ <=> trans-Tetradec-2-enoyl-[acp] + NADH + H+ (R04966, EC 1.3.1.9). Catalysed by enoyl-[acyl-carrier protein] reductase I: fabI. Alternatively: Tetradecanoyl-[acp] + NADP+ <=> trans-Tetradec-2-enoyl-[acp] + NADPH + H+ (R04967, EC 1.3.1.10). Catalysed by enoyl-[acyl-carrier protein] reductase I: fabI.
(25) Tetradecanoyl-[acp] + Malonyl-[acyl-carrier protein] => 3-Oxohexadecanoyl-[acp]. Tetradecanoyl-[acp] + Malonyl-[acyl-carrier protein] <=> 3-Oxohexadecanoyl-[acp] + CO2 + Acyl-carrier protein (R04968, EC 2.3.1.179, 2.3.1.41). Catalysed by 3-oxoacyl-[acyl-carrier-protein] synthase I: CFU_1900; 3-oxoacyl-[acyl-carrier-protein] synthase II: CFU_1902, fabF, CFU_1089.
(26) 3-Oxohexadecanoyl-[acp] <=> (3R)-3-Hydroxypalmitoyl-[acyl-carrier protein]. (3R)-3-Hydroxypalmitoyl-[acyl-carrier protein] + NADP+ <=> 3-Oxohexadecanoyl-[acp] + NADPH + H+ (R04543, EC 1.1.1.100). Catalysed by 3-oxoacyl-[acyl-carrier protein] reductase: CFU_2216, CFU_1903, fabG, CFU_3459, CFU_0106, CFU_0364.
(27) (3R)-3-Hydroxypalmitoyl-[acyl-carrier protein] <=> trans-Hexadec-2-enoyl-[acp]. (3R)-3-Hydroxypalmitoyl-[acyl-carrier protein] <=> trans-Hexadec-2-enoyl-[acp] + H2O (R04544, EC 4.2.1.59). Catalysed by 3-hydroxyacyl-[acyl-carrier-protein] dehydratase: fabZ.
(28) trans-Hexadec-2-enoyl-[acp] <=> Hexadecanoyl-[acp]. Hexadecanoyl-[acp] + NAD+ <=> trans-Hexadec-2-enoyl-[acp] + NADH + H+ (R04969, EC 1.3.1.9). Catalysed by enoyl-[acyl-carrier protein] reductase I: fabI. Alternatively: Hexadecanoyl-[acp] + NADP+ <=> trans-Hexadec-2-enoyl-[acp] + NADPH + H+ (R04970, EC 1.3.1.10). Catalysed by enoyl-[acyl-carrier protein] reductase I: fabI.

Fatty acid biosynthesis, initiation (module M00082, complete in this genome):
(1) Acetyl-CoA <=> Malonyl-CoA. ATP + Acetyl-CoA + HCO3- <=> ADP + Orthophosphate + Malonyl-CoA (R00742, EC 6.4.1.2). Catalysed by acetyl-CoA carboxylase, biotin carboxylase subunit: accC (CFU_0777); acetyl-CoA carboxylase carboxyl transferase subunit alpha: accA (CFU_2338); acetyl-CoA carboxylase carboxyl transferase subunit beta: accD (CFU_1875); acetyl-CoA carboxylase biotin carboxyl carrier protein: bccP (CFU_0778).
(2) Malonyl-CoA => Malonyl-[acyl-carrier protein]. Malonyl-CoA + Acyl-carrier protein <=> CoA + Malonyl-[acyl-carrier protein] (R01626, EC 2.3.1.39). Catalysed by [acyl-carrier-protein] S-malonyltransferase: mdcH (CFU_1715), fabD (CFU_2882).
(3) From the substrate of step 1: Acetyl-CoA => Acetyl-[acyl-carrier protein]. Reaction R01624. No gene is listed for this step.
(4) Acetyl-[acyl-carrier protein] + Malonyl-[acyl-carrier protein] => Acetoacetyl-[acp]. Reaction R04355 (CFU_1900, CFU_1902, fabF, CFU_1089), as in step 1 of module M00083.
* Alternative to steps 3-4: Acetyl-CoA + Malonyl-[acyl-carrier protein] => Acetoacetyl-[acp]. Acetyl-CoA + Malonyl-[acyl-carrier protein] <=> Acetoacetyl-[acp] + CoA + CO2 (R10707, EC 2.3.1.180). Catalysed by 3-oxoacyl-[acyl-carrier-protein] synthase III: CFU_1700, fabH (CFU_2883).

Further reactions:
* Hexadecanoic acid => Palmitoyl-CoA. ATP + Hexadecanoic acid + CoA <=> AMP + Palmitoyl-CoA + Diphosphate (R01280, EC 6.2.1.3). Catalysed by long-chain-fatty-acid---CoA ligase: CFU_2562, fadD (CFU_3992), lcfA (CFU_3993), CFU_1209.
* Acyl-[acyl-carrier protein] + Malonyl-[acyl-carrier protein] => 3-Oxoacyl-[acyl-carrier protein]. Acyl-[acyl-carrier protein] + Malonyl-[acyl-carrier protein] <=> 3-Oxoacyl-[acyl-carrier protein] + CO2 + Acyl-carrier protein (R02768, EC 2.3.1.179, 2.3.1.41). Catalysed by 3-oxoacyl-[acyl-carrier-protein] synthase I: CFU_1900; 3-oxoacyl-[acyl-carrier-protein] synthase II: CFU_1902, fabF, CFU_1089.
* 3-Oxoacyl-[acyl-carrier protein] <=> (3R)-3-Hydroxyacyl-[acyl-carrier protein]. (3R)-3-Hydroxyacyl-[acyl-carrier protein] + NADP+ <=> 3-Oxoacyl-[acyl-carrier protein] + NADPH + H+ (R02767, EC 1.1.1.100). Catalysed by 3-oxoacyl-[acyl-carrier protein] reductase: CFU_2216, CFU_1903, fabG, CFU_3459, CFU_0106, CFU_0364.
* (3R)-3-Hydroxyacyl-[acyl-carrier protein] <=> trans-2,3-Dehydroacyl-[acyl-carrier protein]. (3R)-3-Hydroxyacyl-[acyl-carrier protein] <=> trans-2,3-Dehydroacyl-[acyl-carrier protein] + H2O (R10208, EC 4.2.1.59). Catalysed by 3-hydroxyacyl-[acyl-carrier-protein] dehydratase: fabZ.
* trans-2,3-Dehydroacyl-[acyl-carrier protein] <=> Acyl-[acyl-carrier protein]. Acyl-[acyl-carrier protein] + NAD+ <=> trans-2,3-Dehydroacyl-[acyl-carrier protein] + NADH + H+ (R01403, EC 1.3.1.9). Catalysed by enoyl-[acyl-carrier protein] reductase I: fabI.
* trans-2,3-Dehydroacyl-[acyl-carrier protein] <=> Acyl-[acyl-carrier protein]. Acyl-[acyl-carrier protein] + NADP+ <=> trans-2,3-Dehydroacyl-[acyl-carrier protein] + NADPH + H+ (R01404, EC 1.3.1.10). Catalysed by enoyl-[acyl-carrier protein] reductase I: fabI.
* Hexadecanoyl-[acp] + Malonyl-[acyl-carrier protein] => 3-Oxostearoyl-[acp]. Hexadecanoyl-[acp] + Malonyl-[acyl-carrier protein] <=> 3-Oxostearoyl-[acp] + Acyl-carrier protein + CO2 (R07762, EC 2.3.1.179, 2.3.1.41). Catalysed by 3-oxoacyl-[acyl-carrier-protein] synthase I: CFU_1900; 3-oxoacyl-[acyl-carrier-protein] synthase II: CFU_1902, fabF, CFU_1089.
* 3-Oxostearoyl-[acp] <=> (3R)-3-Hydroxyoctadecanoyl-[acyl-carrier protein]. 3-Oxostearoyl-[acp] + NADPH + H+ <=> (3R)-3-Hydroxyoctadecanoyl-[acyl-carrier protein] + NADP+ (R07763, EC 1.1.1.100). Catalysed by 3-oxoacyl-[acyl-carrier protein] reductase: CFU_2216, CFU_1903, fabG, CFU_3459, CFU_0106, CFU_0364.
* (3R)-3-Hydroxyoctadecanoyl-[acyl-carrier protein] <=> (2E)-Octadecenoyl-[acp]. (3R)-3-Hydroxyoctadecanoyl-[acyl-carrier protein] <=> (2E)-Octadecenoyl-[acp] + H2O (R07764, EC 2.3.1.-, 4.2.1.-). Catalysed by 3-hydroxyacyl-[acyl-carrier-protein] dehydratase: fabZ.
* (2E)-Octadecenoyl-[acp] <=> Octadecanoyl-[acyl-carrier protein]. (2E)-Octadecenoyl-[acp] + NADH + H+ <=> Octadecanoyl-[acyl-carrier protein] + NAD+ (R07765, EC 1.3.1.9). Catalysed by enoyl-[acyl-carrier protein] reductase I: fabI.
* Long-chain fatty acid => Long-chain acyl-CoA. ATP + Long-chain fatty acid + CoA <=> AMP + Diphosphate + Long-chain acyl-CoA (R00390, EC 6.2.1.3). Catalysed by long-chain-fatty-acid---CoA ligase: CFU_2562, fadD, lcfA, CFU_1209.

Other genes on the map:
* CFU_1888: Acyl carrier protein [K02078]
* CFU_1889: Acyl carrier protein [K02078]
* acpP (CFU_2880): Acyl carrier protein [K02078]

Modules complete in this genome:
* beta-Oxidation, acyl-CoA synthesis (M00086)
* Fatty acid biosynthesis, initiation (M00082)
* Fatty acid biosynthesis, elongation (M00083)
